# Fatty acid biosynthesis - Streptomonospora nanhaiensis
KEGG pathway snah00061
Organism: Streptomonospora nanhaiensis (Prokaryotes > Bacteria > Actinomycetota > Streptomonospora)
Genes are placed on KEGG's reference pathway by orthology. The organism may not use every step.
Class: Metabolism > Lipid metabolism

Fatty acid biosynthesis, initiation (module M00082, partly present):
Step 1: Acetyl-CoA <=> Malonyl-CoA. ATP + Acetyl-CoA + HCO3- <=> ADP + Orthophosphate + Malonyl-CoA (R00742, EC 6.4.1.2). Catalysed by acetyl-CoA/propionyl-CoA/long-chain acyl-CoA carboxylase, biotin carboxylase, biotin carboxyl carrier protein: OUQ99_04460.
Step 2: Malonyl-CoA => Malonyl-[acyl-carrier protein]. Malonyl-CoA + Acyl-carrier protein <=> CoA + Malonyl-[acyl-carrier protein] (R01626, EC 2.3.1.39). Catalysed by [acyl-carrier-protein] S-malonyltransferase: OUQ99_02930, OUQ99_09485.
Step 3: From the substrate of step 1: Acetyl-CoA => Acetyl-[acyl-carrier protein]. Reaction R01624. No gene is listed for this step.
Step 4: Acetyl-[acyl-carrier protein] + Malonyl-[acyl-carrier protein] => Acetoacetyl-[acp]. Acetyl-[acyl-carrier protein] + Malonyl-[acyl-carrier protein] <=> Acetoacetyl-[acp] + CO2 + Acyl-carrier protein (R04355, EC 2.3.1.179). Catalysed by 3-oxoacyl-[acyl-carrier-protein] synthase II: OUQ99_02865, OUQ99_02900, fabF (OUQ99_09470).
* Alternative to steps 3-4: Acetyl-CoA + Malonyl-[acyl-carrier protein] => Acetoacetyl-[acp]. Acetyl-CoA + Malonyl-[acyl-carrier protein] <=> Acetoacetyl-[acp] + CoA + CO2 (R10707, EC 2.3.1.180). Catalysed by 3-oxoacyl-[acyl-carrier-protein] synthase III: OUQ99_09480, OUQ99_11040.

Further reactions:
* Acetoacetyl-[acp] <=> (3R)-3-Hydroxybutanoyl-[acyl-carrier protein]. (3R)-3-Hydroxybutanoyl-[acyl-carrier protein] + NADP+ <=> Acetoacetyl-[acp] + NADPH + H+ (R04533, EC 1.1.1.100). Catalysed by 3-oxoacyl-[acyl-carrier protein] reductase: fabG (OUQ99_02875), fabG (OUQ99_02920), OUQ99_10450, OUQ99_11020, OUQ99_14160, OUQ99_18995, OUQ99_21250, OUQ99_21815, fabG (OUQ99_24635), OUQ99_28890, fabG (OUQ99_29020).
* Butyryl-[acp] + Malonyl-[acyl-carrier protein] => 3-Oxohexanoyl-[acp]. Butyryl-[acp] + Malonyl-[acyl-carrier protein] <=> 3-Oxohexanoyl-[acp] + CO2 + Acyl-carrier protein (R04952, EC 2.3.1.179). Catalysed by 3-oxoacyl-[acyl-carrier-protein] synthase II: OUQ99_02865, OUQ99_02900, fabF.
* 3-Oxohexanoyl-[acp] <=> (3R)-3-Hydroxyhexanoyl-[acyl-carrier protein]. (3R)-3-Hydroxyhexanoyl-[acyl-carrier protein] + NADP+ <=> 3-Oxohexanoyl-[acp] + NADPH + H+ (R04953, EC 1.1.1.100). Catalysed by 3-oxoacyl-[acyl-carrier protein] reductase: fabG, OUQ99_10450, OUQ99_11020, OUQ99_14160, OUQ99_18995, OUQ99_21250, OUQ99_21815, OUQ99_28890.
* Hexanoyl-[acp] + Malonyl-[acyl-carrier protein] => 3-Oxooctanoyl-[acp]. Hexanoyl-[acp] + Malonyl-[acyl-carrier protein] <=> 3-Oxooctanoyl-[acp] + CO2 + Acyl-carrier protein (R04957, EC 2.3.1.179). Catalysed by 3-oxoacyl-[acyl-carrier-protein] synthase II: OUQ99_02865, OUQ99_02900, fabF.
* 3-Oxooctanoyl-[acp] <=> (3R)-3-Hydroxyoctanoyl-[acyl-carrier protein]. (3R)-3-Hydroxyoctanoyl-[acyl-carrier protein] + NADP+ <=> 3-Oxooctanoyl-[acp] + NADPH + H+ (R04536, EC 1.1.1.100). Catalysed by 3-oxoacyl-[acyl-carrier protein] reductase: fabG, OUQ99_10450, OUQ99_11020, OUQ99_14160, OUQ99_18995, OUQ99_21250, OUQ99_21815, OUQ99_28890.
* Octanoyl-[acp] + Malonyl-[acyl-carrier protein] => 3-Oxodecanoyl-[acp]. Octanoyl-[acp] + Malonyl-[acyl-carrier protein] <=> 3-Oxodecanoyl-[acp] + CO2 + Acyl-carrier protein (R04960, EC 2.3.1.179). Catalysed by 3-oxoacyl-[acyl-carrier-protein] synthase II: OUQ99_02865, OUQ99_02900, fabF.
* 3-Oxodecanoyl-[acp] <=> (3R)-3-Hydroxydecanoyl-[acyl-carrier protein]. (3R)-3-Hydroxydecanoyl-[acyl-carrier protein] + NADP+ <=> 3-Oxodecanoyl-[acp] + NADPH (R04534, EC 1.1.1.100). Catalysed by 3-oxoacyl-[acyl-carrier protein] reductase: fabG, OUQ99_10450, OUQ99_11020, OUQ99_14160, OUQ99_18995, OUQ99_21250, OUQ99_21815, OUQ99_28890.
* Decanoyl-[acp] + Malonyl-[acyl-carrier protein] => 3-Oxododecanoyl-[acp]. Decanoyl-[acp] + Malonyl-[acyl-carrier protein] <=> 3-Oxododecanoyl-[acp] + CO2 + Acyl-carrier protein (R04963, EC 2.3.1.179). Catalysed by 3-oxoacyl-[acyl-carrier-protein] synthase II: OUQ99_02865, OUQ99_02900, fabF.
* 3-Oxododecanoyl-[acp] <=> (3R)-3-Hydroxydodecanoyl-[acyl-carrier protein]. (3R)-3-Hydroxydodecanoyl-[acyl-carrier protein] + NADP+ <=> 3-Oxododecanoyl-[acp] + NADPH + H+ (R04964, EC 1.1.1.100). Catalysed by 3-oxoacyl-[acyl-carrier protein] reductase: fabG, OUQ99_10450, OUQ99_11020, OUQ99_14160, OUQ99_18995, OUQ99_21250, OUQ99_21815, OUQ99_28890.
* Dodecanoyl-[acyl-carrier protein] + Malonyl-[acyl-carrier protein] => 3-Oxotetradecanoyl-[acp]. Dodecanoyl-[acyl-carrier protein] + Malonyl-[acyl-carrier protein] <=> 3-Oxotetradecanoyl-[acp] + CO2 + Acyl-carrier protein (R04726, EC 2.3.1.179). Catalysed by 3-oxoacyl-[acyl-carrier-protein] synthase II: OUQ99_02865, OUQ99_02900, fabF.
* 3-Oxotetradecanoyl-[acp] <=> (3R)-3-Hydroxytetradecanoyl-[acyl-carrier protein]. (3R)-3-Hydroxytetradecanoyl-[acyl-carrier protein] + NADP+ <=> 3-Oxotetradecanoyl-[acp] + NADPH + H+ (R04566, EC 1.1.1.100). Catalysed by 3-oxoacyl-[acyl-carrier protein] reductase: fabG, OUQ99_10450, OUQ99_11020, OUQ99_14160, OUQ99_18995, OUQ99_21250, OUQ99_21815, OUQ99_28890.
* Tetradecanoyl-[acp] + Malonyl-[acyl-carrier protein] => 3-Oxohexadecanoyl-[acp]. Tetradecanoyl-[acp] + Malonyl-[acyl-carrier protein] <=> 3-Oxohexadecanoyl-[acp] + CO2 + Acyl-carrier protein (R04968, EC 2.3.1.179). Catalysed by 3-oxoacyl-[acyl-carrier-protein] synthase II: OUQ99_02865, OUQ99_02900, fabF.
* 3-Oxohexadecanoyl-[acp] <=> (3R)-3-Hydroxypalmitoyl-[acyl-carrier protein]. (3R)-3-Hydroxypalmitoyl-[acyl-carrier protein] + NADP+ <=> 3-Oxohexadecanoyl-[acp] + NADPH + H+ (R04543, EC 1.1.1.100). Catalysed by 3-oxoacyl-[acyl-carrier protein] reductase: fabG, OUQ99_10450, OUQ99_11020, OUQ99_14160, OUQ99_18995, OUQ99_21250, OUQ99_21815, OUQ99_28890.
* Hexadecanoic acid => Palmitoyl-CoA. ATP + Hexadecanoic acid + CoA <=> AMP + Palmitoyl-CoA + Diphosphate (R01280, EC 6.2.1.3). Catalysed by long-chain-fatty-acid---CoA ligase: OUQ99_07235, OUQ99_08545, OUQ99_22525.
* Acyl-[acyl-carrier protein] + Malonyl-[acyl-carrier protein] => 3-Oxoacyl-[acyl-carrier protein]. Acyl-[acyl-carrier protein] + Malonyl-[acyl-carrier protein] <=> 3-Oxoacyl-[acyl-carrier protein] + CO2 + Acyl-carrier protein (R02768, EC 2.3.1.179). Catalysed by 3-oxoacyl-[acyl-carrier-protein] synthase II: OUQ99_02865, OUQ99_02900, fabF.
* 3-Oxoacyl-[acyl-carrier protein] <=> (3R)-3-Hydroxyacyl-[acyl-carrier protein]. (3R)-3-Hydroxyacyl-[acyl-carrier protein] + NADP+ <=> 3-Oxoacyl-[acyl-carrier protein] + NADPH + H+ (R02767, EC 1.1.1.100). Catalysed by 3-oxoacyl-[acyl-carrier protein] reductase: fabG, OUQ99_10450, OUQ99_11020, OUQ99_14160, OUQ99_18995, OUQ99_21250, OUQ99_21815, OUQ99_28890.
* Hexadecanoyl-[acp] + Malonyl-[acyl-carrier protein] => 3-Oxostearoyl-[acp]. Hexadecanoyl-[acp] + Malonyl-[acyl-carrier protein] <=> 3-Oxostearoyl-[acp] + Acyl-carrier protein + CO2 (R07762, EC 2.3.1.179). Catalysed by 3-oxoacyl-[acyl-carrier-protein] synthase II: OUQ99_02865, OUQ99_02900, fabF.
* 3-Oxostearoyl-[acp] <=> (3R)-3-Hydroxyoctadecanoyl-[acyl-carrier protein]. 3-Oxostearoyl-[acp] + NADPH + H+ <=> (3R)-3-Hydroxyoctadecanoyl-[acyl-carrier protein] + NADP+ (R07763, EC 1.1.1.100). Catalysed by 3-oxoacyl-[acyl-carrier protein] reductase: fabG, OUQ99_10450, OUQ99_11020, OUQ99_14160, OUQ99_18995, OUQ99_21250, OUQ99_21815, OUQ99_28890.
* Long-chain fatty acid => Long-chain acyl-CoA. ATP + Long-chain fatty acid + CoA <=> AMP + Diphosphate + Long-chain acyl-CoA (R00390, EC 6.2.1.3). Catalysed by long-chain-fatty-acid---CoA ligase: OUQ99_07235, OUQ99_08545, OUQ99_22525.

Other genes on the map:
* OUQ99_09475: acyl carrier protein [K02078]

Modules complete in this genome:
* beta-Oxidation, acyl-CoA synthesis (M00086)
